LOC112441453
Organism: Bos taurus

Receptors in cell-cell communication lists:
IFNLR1: listed by ConnectomeDB2025; inferred from the human pair; PMID 12469119
IL10RB: listed by ConnectomeDB2025; inferred from the human pair; PMID 12469119